hydroxylated mugineic acid phytosiderophore biosynthesis

Organism: Vitis vinifera
Source: GrapeCyc enzyme list, placed on PMN pathways by enzyme name (computationally predicted pathway/genome database)

Identifier: PWY-5925
Synonyms: MA biosynthesis
Pathway class: Siderophore and Metallophore Biosynthesis
Linked pathways: 2'-deoxymugineate -> 2'-deoxymugineic acid phytosiderophore biosynthesis
Expected taxonomic range: Poales
Expected taxonomic range: Poales
References: PMID 11117263, 8061321, 11346963, 9952442

Summary (from the reference record of this pathway):
Graminaceous plants use the chelating method for iron absorption also referred to as Fe(III)-phytosiderophore transport or strategy II Fe-uptake. Fe-chelating compounds are secreted into the rhizopshere, these compounds have six coordination sites (3 -COOH, 2 -NH and 1 -OH) that bind to Fe. These compounds are called mugineate family siderophores and seven compounds have been identified. Extensive biochemical and physiological studies have resulted in the entire pathway being worked out along with the corresponding genes being cloned [PMID 8061321]. Variations in the amounts of phytosiderophore secreted leading to increased tolerance in some species allows the possibility of engineering the critical enzymes into non-resistant species[PMID 11346963]. Hordeum vulgare secretes very high amounts of mugineate's including the hydroxylated ones 3-epihydroxy-2'-deoxymugineate and 3-epihydroxymugineate and is also the most resistant to Fe-deficieny [PMID 9952442].

Steps:
1. 2'-deoxymugineate + 2-oxoglutarate + dioxygen => H+ + mugineate + succinate + CO2 (EC 1.14.11.24; 1.14.11.24-RXN)
   enzyme: mugineic acid synthase, encoded by Vitvi07g00583
2. mugineate + 2-oxoglutarate + dioxygen => 3-epihydroxymugineate + succinate + CO2 (EC 1.14.11.25; RXN-7982)
   no enzyme is linked to this step in the database
3. 2'-deoxymugineate + 2-oxoglutarate + dioxygen => 3-epihydroxy-2'-deoxymugineate + succinate + CO2 + H+ (EC 1.14.11.25; RXN-7983)
   no enzyme is linked to this step in the database

Genes (1): Vitvi07g00583
